One subsystem of AGORA2 Clostridium aerotolerans DSM 5434, a genome-scale metabolic model of Clostridium aerotolerans DSM 5434, version 2.01: 6 reactions and 17 genes.

reaction | equation | compartment | EC | gene rule | PMID
Galactitol-1-phosphate dehydrogenase | Galactitol 1-phosphate + NAD+ <=> H+ + NADH + D-Tagatose 6-phosphate | cytosol | 1.1.1.251 | T546_RS0115010 or T546_RS0106945 | -
b-galactosidase | H2O + Lactose => D-Galactose + D-glucose | cytosol | 3.2.1.23 | T546_RS0102225 or T546_RS0114465 or T546_RS0118275 or T546_RS24730 or T546_RS22455 or T546_RS0103985 or T546_RS0102240 or T546_RS0100660 | -
Galactokinase | ATP + D-Galactose => ADP + D-galactopyranose 1-phosphate + H+ | cytosol | 2.7.1.6 | T546_RS0115535 | -
Galactose-1-Phosphate Uridylyltransferase | D-galactopyranose 1-phosphate + H+ + UTP <=> Diphosphate + UDP-D-galactose(2-) | cytosol | 2.7.7.10, 2.7.7.64 | T546_RS0108460 | -
UDPglucose 4-Epimerase | UDPglucose <=> UDP-D-galactose(2-) | cytosol | 5.1.3.2 | T546_RS0107120 or T546_RS0110440 or T546_RS0117255 or T546_RS0102610 | -
Tagatose-bisphosphate aldolase | D-Tagatose 1,6-biphosphate <=> Dihydroxyacetone phosphate + Glyceraldehyde 3-phosphate | cytosol | 4.1.2.40 | T546_RS0119975 | -

Genes: T546_RS0115535, T546_RS0108460, T546_RS0115010, T546_RS0106945, T546_RS0102225, T546_RS0114465, T546_RS0118275, T546_RS24730, T546_RS22455, T546_RS0103985, T546_RS0102240, T546_RS0100660, T546_RS0119975, T546_RS0107120, T546_RS0110440, T546_RS0117255, T546_RS0102610

Subsystem: Galactose metabolism